A KEGG organism pathway
Organism: Papilio machaon (common yellow swallowtail) (Eukaryotes > Animals > Insects > Lepidoptera)
Genes are placed on KEGG's reference pathway by orthology. The organism may not use every step.

## Reaction sequence 1 (genes listed for only part of it)
Step 1: D-Ribulose 1,5-bisphosphate => 2-Phosphoglycolate + 3-Phospho-D-glycerate. Reaction R03140. No gene is listed for this step.
Step 2: 2-Phosphoglycolate => Glycolate. 2-Phosphoglycolate + H2O <=> Glycolate + Orthophosphate (R01334, EC 3.1.3.18). Catalysed by phosphoglycolate phosphatase: 106719114.
Step 3: Glycolate + Oxygen <=> Glyoxylate + Hydrogen peroxide (R00475, EC 1.1.3.15). Catalysed by (S)-2-hydroxy-acid oxidase: Hao (106712303).
Step 4: Hydrogen peroxide => Oxygen. 2 Hydrogen peroxide <=> Oxygen + 2 H2O (R00009, EC 1.11.1.6). Catalysed by catalase: 106708654, 106708655, Cat (106717287), 106721344.
Step 5: From the product of step 3: Glyoxylate + L-Glutamate => 2-Oxoglutarate + Glycine. Glycine + 2-Oxoglutarate <=> Glyoxylate + L-Glutamate (R00372, EC 2.6.1.44). Catalysed by alanine-glyoxylate transaminase / (R)-3-amino-2-methylpropionate-pyruvate transaminase: 106716088, 106716108; alanine-glyoxylate transaminase / serine-glyoxylate transaminase / serine-pyruvate transaminase: Agxt (106717829).
Alternative to step 5: Glyoxylate => Glycine. L-Alanine + Glyoxylate <=> Pyruvate + Glycine (R00369, EC 2.6.1.44). Catalysed by alanine-glyoxylate transaminase / (R)-3-amino-2-methylpropionate-pyruvate transaminase: 106716088, 106716108; alanine-glyoxylate transaminase / serine-glyoxylate transaminase / serine-pyruvate transaminase: Agxt.
Step 6: Glycine => L-Serine. 5,10-Methylenetetrahydrofolate + Glycine + H2O <=> Tetrahydrofolate + L-Serine (R00945, EC 2.1.2.1). Catalysed by glycine hydroxymethyltransferase: Shmt (106717549).
Step 7: L-Serine + Glyoxylate <=> Hydroxypyruvate + Glycine (R00588, EC 2.6.1.45). Catalysed by alanine-glyoxylate transaminase / serine-glyoxylate transaminase / serine-pyruvate transaminase: Agxt.
Step 8: Hydroxypyruvate => D-Glycerate. D-Glycerate + NAD+ <=> Hydroxypyruvate + NADH + H+ (R01388, EC 1.1.1.81). Catalysed by glyoxylate/hydroxypyruvate reductase: 106720947, 106720953, 106720983. Alternatively: D-Glycerate + NADP+ <=> Hydroxypyruvate + NADPH + H+ (R01392, EC 1.1.1.79, 1.1.1.81). Catalysed by glyoxylate/hydroxypyruvate reductase: 106720947, 106720953, 106720983.
Step 9: D-Glycerate => 3-Phospho-D-glycerate. Reaction R01514. No gene is listed for this step.
Step 10: From the product of step 7: Glycine => Ammonia. Glycine + Tetrahydrofolate + NAD+ <=> 5,10-Methylenetetrahydrofolate + Ammonia + CO2 + NADH + H+ (R01221, EC 1.4.1.27). Catalysed by glycine cleavage system P protein (glycine dehydrogenase): 106715038; dihydrolipoyl dehydrogenase: DLDH (106716539); glycine cleavage system T protein (aminomethyltransferase): 106715423; glycine cleavage system H protein: 106715912, 106718961.

## Reaction sequence 2 (genes listed for only part of it)
Step 1: Acetyl-CoA + Oxaloacetate <=> Citrate. Citrate + CoA <=> Acetyl-CoA + H2O + Oxaloacetate (R00351, EC 2.3.3.1). Catalysed by citrate synthase: 106714308, kdn (106717049).
Step 2: Citrate <=> cis-Aconitate. Citrate <=> cis-Aconitate + H2O (R01325, EC 4.2.1.3). Catalysed by aconitate hydratase: mAcon1 (106713367).
Step 3: cis-Aconitate <=> Isocitrate. Isocitrate <=> cis-Aconitate + H2O (R01900, EC 4.2.1.3). Catalysed by aconitate hydratase: mAcon1.
Step 4: Isocitrate => Glyoxylate. Reaction R00479. No gene is listed for this step.
Step 5: Acetyl-CoA + Glyoxylate => (S)-Malate. Reaction R00472 or R00473 then R10612. No gene is listed for this step.
Step 6: (S)-Malate <=> Oxaloacetate. (S)-Malate + NAD+ <=> Oxaloacetate + NADH + H+ (R00342, EC 1.1.1.37). Catalysed by malate dehydrogenase: Mdh1 (106719505); malate dehydrogenase: 106710536, 106711575, Mdh2 (106712989), 106713504, 106721064.

## Further reactions
Acetyl-CoA => Acetoacetyl-CoA. 2 Acetyl-CoA <=> CoA + Acetoacetyl-CoA (R00238, EC 2.3.1.9). Catalysed by acetyl-CoA C-acetyltransferase: Acat1 (106711419).
Glycolate <=> Glyoxylate. Glycolate + NADP+ <=> Glyoxylate + NADPH + H+ (R00465, EC 1.1.1.79). Catalysed by glyoxylate/hydroxypyruvate reductase: 106720947, 106720953, 106720983.
L-Glutamate => L-Glutamine. ATP + L-Glutamate + Ammonia <=> ADP + Orthophosphate + L-Glutamine (R00253, EC 6.3.1.2). Catalysed by glutamine synthetase: 106714907, Gs2 (106717260), 106720614, 106720692.
Hydroxypyruvate <=> 2-Hydroxy-3-oxopropanoate (R01394, EC 5.3.1.22). Catalysed by hydroxypyruvate isomerase: Gip (106715414).
D-Glycerate => 2-Phospho-D-glycerate. D-Glycerate + ATP <=> 2-Phospho-D-glycerate + ADP (R08572, EC 2.7.1.165). Catalysed by glycerate 2-kinase: 106720495.
Acetate => Acetyl-CoA. ATP + Acetate + CoA <=> AMP + Diphosphate + Acetyl-CoA (R00235, EC 6.2.1.1). Catalysed by acetyl-CoA synthetase: AcCoAS (106719851).
N-Formylderivatives => Formate. L-Formylkynurenine + H2O <=> Formate + L-Kynurenine (R01959, EC 3.5.1.9). Catalysed by arylformamidase: 106719646.

Name of this pathway: Glyoxylate and dicarboxylate metabolism - Papilio machaon (common yellow swallowtail)
KEGG pathway pmac00630
Class: Metabolism > Carbohydrate metabolism

## Modules complete in this genome
Glycine cleavage system (M00621)
